L-arginine biosynthesis in Filobacillus milosensis

Class: Amino-acid biosynthesis. Proteins placed by automatic annotation (unreviewed entries).

Sub-pathway: carbamoyl phosphate from bicarbonate
Step 1 of 1: carbamoyl-phosphate synthase (glutamine-hydrolyzing) (EC 6.3.5.5). Genes: carA (E3U55_05505, A0A4Y8INW4)
  hydrogencarbonate + L-glutamine + 2 ATP + H2O = carbamoyl phosphate + L-glutamate + 2 ADP + phosphate + 2 H(+) [RHEA:18633]
  L-glutamine + H2O = L-glutamate + NH4(+) [RHEA:15889]
Step 1 of 1: carbamoyl-phosphate synthase (glutamine-hydrolyzing) (EC 6.3.5.5); carbamoyl-phosphate synthase (ammonia) (EC 6.3.4.16). Genes: carB (E3U55_05500, A0A4Y8IRN8)
  hydrogencarbonate + L-glutamine + 2 ATP + H2O = carbamoyl phosphate + L-glutamate + 2 ADP + phosphate + 2 H(+) [RHEA:18633]
  hydrogencarbonate + NH4(+) + 2 ATP = carbamoyl phosphate + 2 ADP + phosphate + 2 H(+) [RHEA:18029]

Not placed at a step:
Other members. Genes: argR (E3U55_03285, A0A4Y8IT22)
